# Glycine, serine and threonine metabolism - Agromyces mangrovi Wang et al. 2018
KEGG pathway amav00260
Organism: Agromyces mangrovi Wang et al. 2018 (Prokaryotes > Bacteria > Actinomycetota > Agromyces)
Derived from the reference map by orthology, which does not show that the pathway is active here.
Class: Metabolism > Amino acid metabolism

Serine is derived from 3-phospho-D-glycerate, an intermediate of glycolysis, and glycine is derived from serine. Threonine is an essential amino acid, which animals cannot synthesize. In bacteria and plants, threonine is derived from aspartate.

Threonine biosynthesis, aspartate => homoserine => threonine (module M00018, complete in this genome)
(1) L-Aspartate => 4-Phospho-L-aspartate. ATP + L-Aspartate <=> ADP + 4-Phospho-L-aspartate (R00480, EC 2.7.2.4). Catalysed by aspartate kinase: GCM10025877_26050.
(2) 4-Phospho-L-aspartate => L-Aspartate 4-semialdehyde. L-Aspartate 4-semialdehyde + Orthophosphate + NADP+ <=> 4-Phospho-L-aspartate + NADPH + H+ (R02291, EC 1.2.1.11). Catalysed by aspartate-semialdehyde dehydrogenase: asd (GCM10025877_26070).
(3) L-Aspartate 4-semialdehyde <=> L-Homoserine. L-Homoserine + NAD+ <=> L-Aspartate 4-semialdehyde + NADH + H+ (R01773, EC 1.1.1.3). Catalysed by homoserine dehydrogenase: thrA (GCM10025877_28220). Alternatively: L-Homoserine + NADP+ <=> L-Aspartate 4-semialdehyde + NADPH + H+ (R01775, EC 1.1.1.3). Catalysed by homoserine dehydrogenase: thrA.
(4) L-Homoserine => O-Phospho-L-homoserine. ATP + L-Homoserine <=> ADP + O-Phospho-L-homoserine (R01771, EC 2.7.1.39). Catalysed by homoserine kinase: thrB (GCM10025877_28240).
(5) O-Phospho-L-homoserine => L-Threonine. O-Phospho-L-homoserine + H2O <=> L-Threonine + Orthophosphate (R01466, EC 4.2.3.1). Catalysed by threonine synthase: GCM10025877_28230.

Serine biosynthesis, glycerate-3P => serine (module M00020, complete in this genome)
(1) 3-Phospho-D-glycerate <=> 3-Phosphonooxypyruvate. 3-Phospho-D-glycerate + NAD+ <=> 3-Phosphonooxypyruvate + NADH + H+ (R01513, EC 1.1.1.95). Catalysed by D-3-phosphoglycerate dehydrogenase / 2-oxoglutarate reductase: GCM10025877_02300.
(2) 3-Phosphonooxypyruvate <=> O-Phospho-L-serine. O-Phospho-L-serine + 2-Oxoglutarate <=> 3-Phosphonooxypyruvate + L-Glutamate (R04173, EC 2.6.1.52). Catalysed by phosphoserine aminotransferase: serC (GCM10025877_05990).
(3) O-Phospho-L-serine => L-Serine. O-Phospho-L-serine + H2O <=> L-Serine + Orthophosphate (R00582, EC 3.1.3.3). Catalysed by phosphoserine phosphatase: GCM10025877_33430.

Glycine cleavage system (module M00621, complete in this genome)
(1) Glycine + Lipoylprotein <=> [Protein]-S8-aminomethyldihydrolipoyllysine + CO2 (R03425, EC 1.4.4.2). Catalysed by glycine cleavage system P protein (glycine dehydrogenase): gcvP (GCM10025877_03720).
(2) [Protein]-S8-aminomethyldihydrolipoyllysine + Tetrahydrofolate <=> Dihydrolipoylprotein + 5,10-Methylenetetrahydrofolate + Ammonia (R04125, EC 2.1.2.10). Catalysed by glycine cleavage system T protein (aminomethyltransferase): gcvT (GCM10025877_03740).
(3) Dihydrolipoylprotein => Lipoylprotein. Dihydrolipoylprotein + NAD+ <=> Lipoylprotein + NADH + H+ (R03815, EC 1.8.1.4). Catalysed by dihydrolipoyl dehydrogenase: pdhD (GCM10025877_32530).
(4) From the substrate of step 2: Glycine + Tetrahydrofolate => Ammonia + 5,10-Methylenetetrahydrofolate. Glycine + Tetrahydrofolate + NAD+ <=> 5,10-Methylenetetrahydrofolate + Ammonia + CO2 + NADH + H+ (R01221, EC 1.4.1.27). Catalysed by glycine cleavage system P protein (glycine dehydrogenase): gcvP; dihydrolipoyl dehydrogenase: pdhD; glycine cleavage system T protein (aminomethyltransferase): gcvT; glycine cleavage system H protein: gcvH (GCM10025877_03730).

Further reactions
  Glycine <=> L-Serine. 5,10-Methylenetetrahydrofolate + Glycine + H2O <=> Tetrahydrofolate + L-Serine (R00945, EC 2.1.2.1). Catalysed by glycine hydroxymethyltransferase: glyA (GCM10025877_06880).
  L-Serine => Pyruvate. L-Serine <=> Pyruvate + Ammonia (R00220, EC 4.3.1.17, 4.3.1.19). Catalysed by L-serine dehydratase: sdaA (GCM10025877_09190); threonine dehydratase: GCM10025877_04490.
  L-Serine + L-Homocysteine => L-Cystathionine. L-Serine + L-Homocysteine <=> L-Cystathionine + H2O (R01290, EC 4.2.1.22). Catalysed by cystathionine beta-synthase: GCM10025877_21920.
  Betaine aldehyde => Betaine. Betaine aldehyde + NAD+ + H2O <=> Betaine + NADH + 2 H+ (R02565, EC 1.2.1.8). Catalysed by betaine-aldehyde dehydrogenase: betB (GCM10025877_28520).
  Betaine aldehyde => Betaine. Betaine aldehyde + NADP+ + H2O <=> Betaine + NADPH + 2 H+ (R02566, EC 1.2.1.8). Catalysed by betaine-aldehyde dehydrogenase: betB.
  L-Threonine <=> Glycine. L-Threonine <=> Glycine + Acetaldehyde (R00751, EC 4.1.2.48). Catalysed by threonine aldolase: GCM10025877_14060.
  Glycine <=> L-Allothreonine. L-Allothreonine <=> Glycine + Acetaldehyde (R06171, EC 4.1.2.48). Catalysed by threonine aldolase: GCM10025877_14060.
  L-Threonine => 2-Oxobutanoate. L-Threonine <=> 2-Oxobutanoate + Ammonia (R00996, EC 4.3.1.19). Catalysed by threonine dehydratase: GCM10025877_04490.
  L-Serine => L-Cysteine. L-Serine + Hydrogen sulfide <=> L-Cysteine + H2O (R00891, EC 4.2.1.22). Catalysed by cystathionine beta-synthase: GCM10025877_21920.
  L-Serine => L-Tryptophan. L-Serine + Indoleglycerol phosphate <=> L-Tryptophan + D-Glyceraldehyde 3-phosphate + H2O (R02722, EC 4.2.1.20). Catalysed by tryptophan synthase alpha chain: trpA (GCM10025877_34310); tryptophan synthase beta chain: trpB (GCM10025877_34320).
  D-Glycerate => 2-Phospho-D-glycerate. D-Glycerate + ATP <=> 2-Phospho-D-glycerate + ADP (R08572, EC 2.7.1.165). Catalysed by glycerate 2-kinase: GCM10025877_25540.
  2-Phospho-D-glycerate <=> 3-Phospho-D-glycerate (R01518, EC 5.4.2.11). Catalysed by 2,3-bisphosphoglycerate-dependent phosphoglycerate mutase: gpm (GCM10025877_06490).

Modules complete in this genome
  Serine biosynthesis, glycerate-3P => serine (M00020)
  Threonine biosynthesis, aspartate => homoserine => threonine (M00018)
  Glycine cleavage system (M00621)
